Thiamine biosynthesis in Veillonella parvula DSM 2008

Genome GCF_000024945.1 (Negativicutes); 8 of 11 orthologous groups present.

- ThiC, 4-amino-2-methyl-5-hydroxymethylpyrimidine (HMP) synthase ThiC (COG0422; EC 4.1.99.17): VPAR_RS02290 (WP_004698352.1, 434 aa)
- ThiD, Hydroxymethylpyrimidine/phosphomethylpyrimidine kinase (COG0351; EC 2.7.1.49;EC 2.7.4.7): VPAR_RS01565 (WP_012863886.1, 277 aa)
- ThiS, Sulfur carrier protein ThiS (COG2104): VPAR_RS02295 (WP_004695635.1, 65 aa)
- ThiE, Thiamine monophosphate synthase (COG0352; EC 2.5.1.3): VPAR_RS01570 (WP_012863887.1, 508 aa), VPAR_RS02315 (WP_004698376.1, 215 aa)
- ThiG, Thiazole synthase ThiGH, ThiG subunit (COG2022; EC 2.8.1.10): VPAR_RS02300 (WP_004698374.1, 256 aa)
- ThiH, 2-iminoacetate synthase ThiH (COG1060; EC 4.1.99.19): VPAR_RS02305 (WP_008715682.1, 366 aa), VPAR_RS06135 (WP_012864582.1, 472 aa)
- ThiL, Thiamine monophosphate kinase (COG0611; EC 2.7.4.16): VPAR_RS05265 (WP_012864459.1, 326 aa)
- ThiM, Hydroxyethylthiazole kinase (COG2145; EC 2.7.1.50): VPAR_RS01570 (WP_012863887.1, 508 aa)
Not found in this genome: ThiI (COG0301), ThiN (COG1564), ThiR (COG1992)
